MapMan bin: Photosynthesis > photophosphorylation > photosystem II > photosynthetic acclimation > non-photochemical quenching (NPQ) > qE/qZ-type quenching > xanthophyll cycle > violaxanthin de-epoxidase (VDE)
Species: Prasinoderma coloniale
Database: MapMan bin assignment (PLAZA 5.0)
Identifier: 1.1.1.5.3.1.2.1
Parent bin: Photosynthesis > photophosphorylation > photosystem II > photosynthetic acclimation > non-photochemical quenching (NPQ) > qE/qZ-type quenching > xanthophyll cycle

Genes assigned to this bin (1):
- PRCOL_00001224
